Heme biosynthesis in Acidocella MX-AZ03

Genome GCF_027626035.1 (Alphaproteobacteria); 7 of 14 orthologous groups present.

- GlnS, Glutamyl-tRNA synthetase (COG0008; EC 6.1.1.17): GT370_RS09420 (WP_008492027.1, 449 aa)
- HemD, Uroporphyrinogen-III synthase (COG1587; EC 4.2.1.75): GT370_RS09340 (WP_008492042.1, 222 aa)
- HemF, Coproporphyrinogen III oxidase, oxygen-dependent (COG0408; EC 1.3.3.3): GT370_RS08190 (WP_270184207.1, 292 aa)
- HemN, Coproporphyrinogen III oxidase, SAM-dependent (COG0635; EC 1.3.98.3): GT370_RS09485 (WP_270184278.1, 267 aa), GT370_RS09490 (WP_270184279.1, 362 aa)
- HemJ, Protoporphyrinogen oxidase HemJ (COG1981; EC 1.3.99.-): GT370_RS15585 (WP_008494772.1, 149 aa)
- HemH, Protoheme ferro-lyase (ferrochelatase) (COG0276; EC 4.99.1.1): GT370_RS15575 (WP_270184414.1, 98 aa)
- CysG2, Siroheme synthase (precorrin-2 oxidase/ferrochelatase domain) (COG1648; EC 1.3.1.76): GT370_RS07025 (WP_008492498.1, 189 aa)
Not found in this genome: HemA (COG0373), HemL (COG0001), HemB (COG0113), HemC (COG0181), HemE (COG0407), FldA (COG0716), HemY (COG1232)
